Pathway: Exopolysaccharide biosynthesis - Aneurinibacillus uraniidurans
KEGG pathway aud00543
Organism: Aneurinibacillus uraniidurans (Prokaryotes > Bacteria > Bacilli > Aneurinibacillus)
Derived from the reference map by orthology, which does not show that the pathway is active here.
Only part of this genome's gene assignments is listed here.
Class: Metabolism > Glycan biosynthesis and metabolism

Genes
  cysE (PO771_18740): serine O-acetyltransferase [K00640; EC 2.3.1.30]
